Fatty acid synthesis in Actinophytocola xanthii 11 183
Subsystem of EMBL GEMs Actinophytocola xanthii 11 183, a genome-scale metabolic model of Actinophytocola xanthii 11 183. It holds 3 reactions and 2 genes.
The model file names no subsystems; reactions are grouped by the subsystem or pathway that their identifiers have in BiGG, VMH, KEGG or MetaCyc, so a group may be only a fragment of its pathway.

reaction | equation | compartment | EC | gene rule | PMID
KAS13: B-ketoacyl synthetase (octadecanoate) | Acetyl-CoA + 23 H+ + 8 Malonyl-CoA + 16 Nicotinamide adenine dinucleotide phosphate - reduced => 8 CO2 + 9 Coenzyme A + 7 H2O + 16 Nicotinamide adenine dinucleotide phosphate + Octadecanoate (n-C18:0) | cytosol | 2.3.1.41 | WP_075128923.1 and WP_075128925.1 | -
KAS17: B-ketoacyl synthetase (n-C18:1) | Acetyl-CoA + 22 H+ + 8 Malonyl-CoA + 15 Nicotinamide adenine dinucleotide phosphate - reduced => 8 CO2 + 9 Coenzyme A + 7 H2O + 15 Nicotinamide adenine dinucleotide phosphate + Octadecenoate (n-C18:1) | cytosol | - | WP_075128923.1 and WP_075128925.1 | -
KAS7: B-ketoacyl synthetase (n-C16:1) | Acetyl-CoA + 19 H+ + 7 Malonyl-CoA + 13 Nicotinamide adenine dinucleotide phosphate - reduced => 7 CO2 + 8 Coenzyme A + 6 H2O + Hexadecenoate (n-C16:1) + 13 Nicotinamide adenine dinucleotide phosphate | cytosol | - | WP_075128923.1 and WP_075128925.1 | -

Genes: WP_075128923.1, WP_075128925.1